# Cornified envelope formation - Draconibacterium halophilum
KEGG pathway drc04382
Organism: Draconibacterium halophilum (Prokaryotes > Bacteria > Bacteroidota > Draconibacterium)
The steps and any description are KEGG's general ones. This genome's genes are matched to them by orthology.
Only part of this genome's gene assignments is listed here.
Class: Organismal Systems > Development and regeneration

[Genes]
hutH (G0Q07_08760): histidine ammonia-lyase [K01745; EC 4.3.1.3]
